Pathway: Tyrosine metabolism - Biomphalaria glabrata (bloodfluke planorb)
KEGG pathway bgt00350
Organism: Biomphalaria glabrata (bloodfluke planorb) (Eukaryotes > Animals > other Protostomes > Mollusks)
Projected from a reference pathway through KEGG orthologs, so not all of it need apply to this organism.
Class: Metabolism > Amino acid metabolism

Tyrosine degradation, tyrosine => homogentisate (module M00044, partly present)
1) L-Tyrosine => 3-(4-Hydroxyphenyl)pyruvate. L-Tyrosine + 2-Oxoglutarate <=> 3-(4-Hydroxyphenyl)pyruvate + L-Glutamate (R00734, EC 2.6.1.1, 2.6.1.5). Catalysed by tyrosine aminotransferase: 106079887; aspartate aminotransferase, cytoplasmic: 106058121; aspartate aminotransferase, mitochondrial: 106079044. Alternatively: L-Tyrosine + H2O + Oxygen <=> 3-(4-Hydroxyphenyl)pyruvate + Ammonia + Hydrogen peroxide (R00729, EC 1.4.3.2). Catalysed by L-amino-acid oxidase: 106053389.
2) 3-(4-Hydroxyphenyl)pyruvate => Homogentisate. 3-(4-Hydroxyphenyl)pyruvate + Oxygen <=> Homogentisate + CO2 (R02521, EC 1.13.11.27). Catalysed by 4-hydroxyphenylpyruvate dioxygenase: 106065939.
3) Homogentisate => 4-Maleylacetoacetate. Homogentisate + Oxygen <=> 4-Maleylacetoacetate (R02519, EC 1.13.11.5). Catalysed by homogentisate 1,2-dioxygenase: 106064570.
4) 4-Maleylacetoacetate <=> 4-Fumarylacetoacetate (R03181, EC 5.2.1.2). Catalysed by maleylacetoacetate isomerase: 106069604, 106069607.
5) 4-Fumarylacetoacetate => Acetoacetate + Fumarate. Reaction R01364. No gene is listed for this step.

Catecholamine biosynthesis, tyrosine => dopamine => noradrenaline => adrenaline (module M00042, partly present)
1) L-Tyrosine => 3,4-Dihydroxy-L-phenylalanine. Tetrahydrobiopterin + L-Tyrosine + Oxygen <=> 3,4-Dihydroxy-L-phenylalanine + Dihydrobiopterin + H2O (R01815, EC 1.14.16.2). Catalysed by tyrosine 3-monooxygenase: 106070594.
2) 3,4-Dihydroxy-L-phenylalanine => Dopamine. 3,4-Dihydroxy-L-phenylalanine <=> Dopamine + CO2 (R02080, EC 4.1.1.28). Catalysed by aromatic-L-amino-acid/L-tryptophan decarboxylase: 106072007, 106072988.
3) Dopamine => L-Noradrenaline. Dopamine + 2 Ascorbate + Oxygen <=> L-Noradrenaline + 2 Monodehydroascorbate + H2O (R02535, EC 1.14.17.1). Catalysed by dopamine beta-monooxygenase: 106066921.
4) L-Noradrenaline => L-Adrenaline. Reaction R02533. No gene is listed for this step.

Further reactions
  L-Tyrosine => Tyramine. L-Tyrosine <=> Tyramine + CO2 (R00736, EC 4.1.1.28). Catalysed by aromatic-L-amino-acid/L-tryptophan decarboxylase: 106072007, 106072988.
  Tyramine => 4-Hydroxyphenylacetaldehyde. Tyramine + H2O + Oxygen <=> 4-Hydroxyphenylacetaldehyde + Ammonia + Hydrogen peroxide (R02382, EC 1.4.3.4). Catalysed by monoamine oxidase: 106053488, 106057708, 106073078.
  3-Fumarylpyruvate => Pyruvate + Fumarate. 3-Fumarylpyruvate + H2O <=> Fumarate + Pyruvate (R01085, EC 3.7.1.5). Catalysed by acylpyruvate hydrolase: 106079676.
  3-(4-Hydroxyphenyl)pyruvate <=> 2-Hydroxy-3-(4-hydroxyphenyl)propenoate (R03342, EC 5.3.2.1). Catalysed by phenylpyruvate tautomerase: 106078321.
  Dopamine => 3,4-Dihydroxyphenylacetaldehyde. Dopamine + H2O + Oxygen <=> 3,4-Dihydroxyphenylacetaldehyde + Ammonia + Hydrogen peroxide (R04300, EC 1.4.3.4). Catalysed by monoamine oxidase: 106053488, 106057708, 106073078.
  3-Methoxytyramine => 3-Methoxy-4-hydroxyphenylacetaldehyde. 3-Methoxytyramine + H2O + Oxygen <=> 3-Methoxy-4-hydroxyphenylacetaldehyde + Hydrogen peroxide + Ammonia (R04890, EC 1.4.3.4). Catalysed by monoamine oxidase: 106053488, 106057708, 106073078.
  L-Noradrenaline => 3,4-Dihydroxymandelaldehyde. L-Noradrenaline + H2O + Oxygen <=> 3,4-Dihydroxymandelaldehyde + Ammonia + Hydrogen peroxide (R02532, EC 1.4.3.4). Catalysed by monoamine oxidase: 106053488, 106057708, 106073078.
  L-Normetanephrine => 3-Methoxy-4-hydroxyphenylglycolaldehyde. L-Normetanephrine + H2O + Oxygen <=> 3-Methoxy-4-hydroxyphenylglycolaldehyde + Ammonia + Hydrogen peroxide (R04893, EC 1.4.3.4). Catalysed by monoamine oxidase: 106053488, 106057708, 106073078.
  L-Adrenaline => 3,4-Dihydroxymandelaldehyde. L-Adrenaline + H2O + Oxygen <=> 3,4-Dihydroxymandelaldehyde + Methylamine + Hydrogen peroxide (R02919, EC 1.4.3.4). Catalysed by monoamine oxidase: 106053488, 106057708, 106073078.
  L-Metanephrine => 3-Methoxy-4-hydroxyphenylglycolaldehyde. L-Metanephrine + H2O + Oxygen <=> 3-Methoxy-4-hydroxyphenylglycolaldehyde + Hydrogen peroxide + Methylamine (R04894, EC 1.4.3.4). Catalysed by monoamine oxidase: 106053488, 106057708, 106073078.
  3,4-Dihydroxyphenylethyleneglycol <=> 3,4-Dihydroxymandelaldehyde. 3,4-Dihydroxyphenylethyleneglycol + NAD+ <=> 3,4-Dihydroxymandelaldehyde + NADH + H+ (R04880, EC 1.1.1.1). Catalysed by S-(hydroxymethyl)glutathione dehydrogenase / alcohol dehydrogenase: 106073730.

Compounds on the reference map, across all species
Pyruvate; Succinate; L-Tyrosine; Fumarate; Phenol; Acetoacetate; Succinate semialdehyde; 3,4-Dihydroxy-L-phenylalanine; Tyramine; Hydroquinone; Homogentisate; L-Noradrenaline; 2,5-Dihydroxybenzoate; 4-Hydroxyphenylacetate; L-Adrenaline; 4-Coumarate; Dopaquinone; 4-Maleylacetoacetate; 3,5-Diiodo-L-tyrosine; 4-Fumarylacetoacetate; 3,4-Dihydroxyphenylacetate; 3-(4-Hydroxyphenyl)pyruvate; Maleic acid; L-Dopachrome; Thyroxine; Rosmarinate; Maleylpyruvate; N-Methyltyramine; Triiodothyronine; 3-Fumarylpyruvate; 3-Iodo-L-tyrosine; 2-Oxohept-3-enedioate; 4-Chlorophenylacetate; Dopamine; 4-Hydroxyphenylacetaldehyde; (R)-3-(4-Hydroxyphenyl)lactate; 3,4-Dihydroxyphenylacetaldehyde; 3-(3,4-Dihydroxyphenyl)pyruvate; 5-Carboxy-2-oxohept-3-enedioate; 5,6-Dihydroxyindole-2-carboxylate; 5-Carboxymethyl-2-hydroxymuconate; 3-Amino-3-(4-hydroxyphenyl)propanoate; 2-Hydroxy-5-carboxymethylmuconate semialdehyde; 4-(L-Alanin-3-yl)-2-hydroxy-cis,cis-muconate 6-semialdehyde; 5-(L-Alanin-3-yl)-2-hydroxy-cis,cis-muconate 6-semialdehyde; 4-Hydroxyphenylacetyl-CoA; 2-Hydroxy-3-(4-hydroxyphenyl)propenoate; 3,4-Dihydroxyphenylethyleneglycol; 3,4-Dihydroxymandelaldehyde; 5,6-Dihydroxyindole; Indole-5,6-quinone; 3,4-Dihydroxymandelate; 3-Methoxy-4-hydroxyphenylacetaldehyde; Homovanillate; 3-Methoxy-4-hydroxyphenylglycolaldehyde; 3-Methoxy-4-hydroxymandelate; Gentisate aldehyde; 3-Methoxytyramine; L-Metanephrine; L-Normetanephrine; 3-Hydroxyphenylacetate; 3-Methoxy-4-hydroxyphenylethyleneglycol; 4-Hydroxyphenylacetylglutamic acid; p-Hydroxyphenylacetylglycine; 2-Hydroxyhepta-2,4-dienedioate; 2-Carboxy-2,3-dihydro-5,6-dihydroxyindole; 4-Hydroxyphenylethanol; Salidroside; Stizolobate; Stizolobinate; Hordenine; 2,4-Dihydroxyhept-2-enedioate; 3,4-Dihydroxyphenylpropanoate; Cysteinyldopa; Phaeomelanin; Eumelanin; 5,6-Indolequinone-2-carboxylic acid; (R)-3-(3,4-Dihydroxyphenyl)lactate; Atromentin

Related pathways
  Citrate cycle (TCA cycle); Phenylalanine metabolism; Phenylalanine, tyrosine and tryptophan biosynthesis; Pyruvate metabolism; Butanoate metabolism
